# C5-Branched dibasic acid metabolism - Pragia fontium
KEGG pathway pfq00660
Organism: Pragia fontium (Prokaryotes > Bacteria > Enterobacteria > Pragia)
Genes are placed on KEGG's reference pathway by orthology. The organism may not use every step.
Class: Metabolism > Carbohydrate metabolism

Isoleucine biosynthesis, pyruvate => 2-oxobutanoate (module M00535, partly present)
Step 1: Pyruvate => (R)-2-Methylmalate. Reaction R07399. No gene is listed for this step.
Step 2: (R)-2-Methylmalate <=> 2-Methylmaleate. (R)-2-Methylmalate <=> 2-Methylmaleate + H2O (R03896, EC 4.2.1.35). Catalysed by 3-isopropylmalate/(R)-2-methylmalate dehydratase large subunit: QQ39_04395; 3-isopropylmalate/(R)-2-methylmalate dehydratase small subunit: leuD (QQ39_04390).
Step 3: 2-Methylmaleate <=> D-erythro-3-Methylmalate. 2-Methylmaleate + H2O <=> D-erythro-3-Methylmalate (R03898, EC 4.2.1.35). Catalysed by 3-isopropylmalate/(R)-2-methylmalate dehydratase large subunit: QQ39_04395; 3-isopropylmalate/(R)-2-methylmalate dehydratase small subunit: leuD.
Step 4: D-erythro-3-Methylmalate <=> 2-Oxobutanoate. 2-Oxobutanoate + CO2 + NADH + H+ <=> D-erythro-3-Methylmalate + NAD+ (R00994, EC 1.1.1.85). Catalysed by 3-isopropylmalate dehydrogenase: QQ39_04400.

Further reactions
  Pyruvate => (S)-2-Acetolactate. (S)-2-Acetolactate + CO2 <=> 2 Pyruvate (R00226, EC 2.2.1.6). Catalysed by acetolactate synthase I/II/III large subunit: QQ39_09850, QQ39_04420, QQ39_00810, QQ39_17810; acetolactate synthase I/III small subunit: QQ39_09855, ilvH (QQ39_04425); acetolactate synthase II small subunit: ilvM (QQ39_17805).
  Itaconate <=> Itaconyl-CoA. ATP + Itaconate + CoA <=> ADP + Orthophosphate + Itaconyl-CoA (R02404, EC 6.2.1.5). Catalysed by succinyl-CoA synthetase alpha subunit: QQ39_07340; succinyl-CoA synthetase beta subunit: sucC (QQ39_07335).
